A KEGG organism pathway
Organism: Carica papaya (papaya) (Eukaryotes > Plants > Eudicots > Papaya family)
Genes are placed on KEGG's reference pathway by orthology. The organism may not use every step.

## Genes
* 110813004: LOW QUALITY PROTEIN: long chain base biosynthesis protein 2a-like [K00654; EC 2.3.1.50]
* 110809330: 3-dehydrosphinganine reductase TSC10A-like [K04708; EC 1.1.1.102]
* 110809935: non-lysosomal glucosylceramidase-like [K17108; EC 3.2.1.45]
* 110813953: non-lysosomal glucosylceramidase-like [K17108; EC 3.2.1.45]
* 110818904: non-lysosomal glucosylceramidase [K17108; EC 3.2.1.45]
* 110809543: serine/threonine-protein phosphatase PP2A-3 catalytic subunit-like [K04382; EC 3.1.3.16]
* PP2A-4 (110811707): serine/threonine-protein phosphatase PP2A-4 catalytic subunit [K04382; EC 3.1.3.16]
* 110822833: serine/threonine-protein phosphatase PP2A catalytic subunit [K04382; EC 3.1.3.16]
* 110820412: serine/threonine-protein phosphatase 2A 65 kDa regulatory subunit A beta isoform-like [K03456]
* 110824092: serine/threonine-protein phosphatase 2A 65 kDa regulatory subunit A beta isoform [K03456]
* 110808889: LOW QUALITY PROTEIN: serine/threonine protein phosphatase 2A 55 kDa regulatory subunit B beta isoform-like [K04354]
* 110826243: serine/threonine protein phosphatase 2A 55 kDa regulatory subunit B beta isoform-like isoform X1 [K04354]
* 110807665: probable serine/threonine protein phosphatase 2A regulatory subunit B''epsilon [K11583]
* 110825984: serine/threonine protein phosphatase 2A regulatory subunit B''beta [K11583]
* 110808807: serine/threonine protein phosphatase 2A 59 kDa regulatory subunit B' gamma isoform-like [K11584]
* 110811215: serine/threonine protein phosphatase 2A 57 kDa regulatory subunit B' beta isoform-like [K11584]
* 110811372: serine/threonine protein phosphatase 2A 57 kDa regulatory subunit B' kappa isoform [K11584]
* 110811599: serine/threonine protein phosphatase 2A 59 kDa regulatory subunit B' eta isoform-like [K11584]
* 110814543: serine/threonine protein phosphatase 2A 57 kDa regulatory subunit B' epsilon isoform [K11584]
* 110818600: LOW QUALITY PROTEIN: serine/threonine protein phosphatase 2A 57 kDa regulatory subunit B' kappa isoform-like [K11584]
* 110820094: serine/threonine protein phosphatase 2A 57 kDa regulatory subunit B' beta isoform-like [K11584]

Name of this pathway: Cornified envelope formation - Carica papaya (papaya)
KEGG pathway cpap04382
Class: Organismal Systems > Development and regeneration
